Cell wall organisation > pectin > homogalacturonan
Lupinus albus, MapMan bin assignment (PLAZA 5.0)

Identifier: 21.3.1
Parent bin: Cell wall organisation > pectin
Child terms with annotated genes: Cell wall organisation > pectin > homogalacturonan > biosynthesis (11); Cell wall organisation > pectin > homogalacturonan > modification and degradation (118)

Cell wall organisation > pectin > homogalacturonan > biosynthesis (11):
Lalb_Chr01g0024051, Lalb_Chr17g0340091, Lalb_Chr18g0060181, Lalb_Chr04g0256651, Lalb_Chr15g0090201, Lalb_Chr22g0355851, Lalb_Chr17g0339981, Lalb_Chr19g0123851, Lalb_Chr19g0127211, Lalb_Chr10g0097681, Lalb_Chr24g0399551

Cell wall organisation > pectin > homogalacturonan > modification and degradation (118):
Lalb_Chr07g0190051, Lalb_Chr00c34g0408571, Lalb_Chr21g0310521, Lalb_Chr04g0255221, Lalb_Chr05g0221341, Lalb_Chr02g0147751, Lalb_Chr04g0248171, Lalb_Chr14g0365491, Lalb_Chr21g0309821, Lalb_Chr07g0182311, Lalb_Chr22g0352571, Lalb_Chr07g0190031, Lalb_Chr10g0095571, Lalb_Chr18g0058651, Lalb_Chr11g0073921, Lalb_Chr18g0045901, Lalb_Chr08g0232921, Lalb_Chr02g0147071, Lalb_Chr15g0077481, Lalb_Chr15g0078041, Lalb_Chr05g0221311, Lalb_Chr04g0260581, Lalb_Chr11g0066841, Lalb_Chr20g0120801, Lalb_Chr21g0310251,
Lalb_Chr02g0146461, Lalb_Chr12g0203211, Lalb_Chr09g0331581, Lalb_Chr11g0073861, Lalb_Chr09g0319651, Lalb_Chr04g0260181, Lalb_Chr04g0255191, Lalb_Chr03g0032751, Lalb_Chr09g0331021, Lalb_Chr18g0046461, Lalb_Chr05g0223291, Lalb_Chr07g0190091, Lalb_Chr08g0238461, Lalb_Chr06g0167121, Lalb_Chr01g0007571, Lalb_Chr18g0045891, Lalb_Chr20g0117391, Lalb_Chr07g0190081, Lalb_Chr11g0073891, Lalb_Chr00c34g0408461, Lalb_Chr18g0046471, Lalb_Chr03g0032701, Lalb_Chr04g0255181, Lalb_Chr21g0310501, Lalb_Chr04g0255201,
Lalb_Chr08g0232911, Lalb_Chr02g0150341, Lalb_Chr17g0343221, Lalb_Chr06g0166531, Lalb_Chr11g0073911, Lalb_Chr15g0081711, Lalb_Chr04g0261231, Lalb_Chr07g0184481, Lalb_Chr15g0081681, Lalb_Chr04g0255231, Lalb_Chr04g0247931, Lalb_Chr15g0089161, Lalb_Chr00c34g0408591, Lalb_Chr15g0078451, Lalb_Chr12g0200371, Lalb_Chr15g0079591, Lalb_Chr07g0190071, Lalb_Chr17g0337191, Lalb_Chr13g0299161, Lalb_Chr20g0112361, Lalb_Chr04g0260291, Lalb_Chr03g0032441, Lalb_Chr18g0045191, Lalb_Chr18g0054401, Lalb_Chr05g0221321,
Lalb_Chr17g0348891, Lalb_Chr05g0211681, Lalb_Chr19g0132431, Lalb_Chr21g0310491, Lalb_Chr04g0253941, Lalb_Chr15g0086071, Lalb_Chr11g0073931, Lalb_Chr22g0357901, Lalb_Chr13g0298171, Lalb_Chr06g0175221, Lalb_Chr03g0032681, Lalb_Chr18g0046911, Lalb_Chr02g0155981, Lalb_Chr02g0155871, Lalb_Chr09g0330121, Lalb_Chr18g0046921, Lalb_Chr07g0181471, Lalb_Chr21g0309681, Lalb_Chr10g0093341, Lalb_Chr03g0032431, Lalb_Chr00c34g0408431, Lalb_Chr17g0343211, Lalb_Chr02g0146471, Lalb_Chr02g0146481, Lalb_Chr15g0078011,
Lalb_Chr10g0099491, Lalb_Chr15g0078441, Lalb_Chr18g0047671, Lalb_Chr21g0310531, Lalb_Chr12g0203201, Lalb_Chr15g0081701, Lalb_Chr18g0046631, Lalb_Chr21g0310241, Lalb_Chr04g0255211, Lalb_Chr13g0299141, Lalb_Chr06g0167111, Lalb_Chr22g0352561, Lalb_Chr13g0299151, Lalb_Chr04g0253951, Lalb_Chr11g0073841, Lalb_Chr02g0147081, Lalb_Chr11g0073831, Lalb_Chr08g0232891
